Isopentenyl diphosphate biosynthesis via DXP pathway in Nocardioides albidus

Class: Isoprenoid biosynthesis. Proteins placed by automatic annotation (unreviewed entries).

Sub-pathway: isopentenyl diphosphate from 1-deoxy-D-xylulose 5-phosphate
Step 1 of 6: 1-deoxy-D-xylulose-5-phosphate reductoisomerase (EC 1.1.1.267). Genes: dxr (FHP29_02840, A0A5C4WG35)
  2-C-methyl-D-erythritol 4-phosphate + NADP(+) = 1-deoxy-D-xylulose 5-phosphate + NADPH + H(+) [RHEA:13717]
Step 2 of 6: 2-C-methyl-D-erythritol 4-phosphate cytidylyltransferase (EC 2.7.7.60). Genes: ispD (FHP29_18960, A0A5C4VLN9)
  2-C-methyl-D-erythritol 4-phosphate + CTP + H(+) = 4-CDP-2-C-methyl-D-erythritol + diphosphate [RHEA:13429]
Step 3 of 6: 4-(cytidine 5'-diphospho)-2-C-methyl-D-erythritol kinase (EC 2.7.1.148). Genes: ispE (FHP29_04280, A0A5C4WFC6)
  4-CDP-2-C-methyl-D-erythritol + ATP = 4-CDP-2-C-methyl-D-erythritol 2-phosphate + ADP + H(+) [RHEA:18437]
Step 4 of 6: 2-C-methyl-D-erythritol 2,4-cyclodiphosphate synthase (EC 4.6.1.12). Genes: ispF (FHP29_20760, A0A5C4VL45)
  4-CDP-2-C-methyl-D-erythritol 2-phosphate = 2-C-methyl-D-erythritol 2,4-cyclic diphosphate + CMP [RHEA:23864]
Step 5 of 6: (E)-4-hydroxy-3-methylbut-2-enyl-diphosphate synthase (flavodoxin) (EC 1.17.7.3). Genes: ispG (FHP29_02830, A0A5C4WIC5)
  (2E)-4-hydroxy-3-methylbut-2-enyl diphosphate + oxidized [flavodoxin] + H2O + 2 H(+) = 2-C-methyl-D-erythritol 2,4-cyclic diphosphate + reduced [flavodoxin] [RHEA:43604]
Step 6 of 6: 4-hydroxy-3-methylbut-2-enyl diphosphate reductase (EC 1.17.7.4). Genes: ispH (FHP29_03565, A0A5C4WDN9)
  isopentenyl diphosphate + 2 oxidized [2Fe-2S]-[ferredoxin] + H2O = (2E)-4-hydroxy-3-methylbut-2-enyl diphosphate + 2 reduced [2Fe-2S]-[ferredoxin] + 2 H(+) [RHEA:24488]
  dimethylallyl diphosphate + 2 oxidized [2Fe-2S]-[ferredoxin] + H2O = (2E)-4-hydroxy-3-methylbut-2-enyl diphosphate + 2 reduced [2Fe-2S]-[ferredoxin] + 2 H(+) [RHEA:24825]
